Organism: Leeuwenhoekiella aestuarii. Proteins placed by automatic annotation (unreviewed entries).

Member: beta-ketoacyl-[acyl-carrier-protein] synthase III (EC 2.3.1.180). Genes: fabH (DSM04_102318, A0A4Q0NWW2), fabH (DSM04_101182, A0A4Q0P0A5)
  malonyl-[ACP] + acetyl-CoA + H(+) = 3-oxobutanoyl-[ACP] + CO2 + CoA [RHEA:12080]
Member: 3-oxoacyl-[acyl-carrier-protein] reductase (EC 1.1.1.100). Genes: DSM04_10376 (A0A4Q0NUK4)
  a (3R)-hydroxyacyl-[ACP] + NADP(+) = a 3-oxoacyl-[ACP] + NADPH + H(+) [RHEA:17397]
Member: beta-ketoacyl-[acyl-carrier-protein] synthase I (EC 2.3.1.41); beta-ketoacyl-[acyl-carrier-protein] synthase II (EC 2.3.1.179). Genes: DSM04_101237 (A0A4Q0P1D0)
  a fatty acyl-[ACP] + malonyl-[ACP] + H(+) = a 3-oxoacyl-[ACP] + holo-[ACP] + CO2 [RHEA:22836]
  (9Z)-hexadecenoyl-[ACP] + malonyl-[ACP] + H(+) = 3-oxo-(11Z)-octadecenoyl-[ACP] + holo-[ACP] + CO2 [RHEA:55040]
Other members. Genes: acpP (DSM04_103146, A0A4Q0NUR2), DSM04_101183 (A0A4Q0NYW2), acpP (DSM04_101236, A0A4Q0NZY7)

Pathway: fatty acid biosynthesis (lipid metabolism) in Leeuwenhoekiella aestuarii.
